Pathway: Nitrogen metabolism - Capnocytophaga sputigena
KEGG pathway cspu00910
Organism: Capnocytophaga sputigena (Prokaryotes > Bacteria > Bacteroidota > Capnocytophaga)
The steps and any description are KEGG's general ones. This genome's genes are matched to them by orthology.
Only part of this genome's gene assignments is listed here.
Class: Metabolism > Energy metabolism

## Reactions
* Nitrite => Nitric oxide. Nitric oxide + H2O + Ferricytochrome c <=> Nitrite + Ferrocytochrome c + H+ (R00783, EC 1.7.2.1). Catalysed by nitrite reductase (NO-forming): nirK (CGC55_00410).
* Nitrite => Nitric oxide. Nitric oxide + H2O + Oxidized azurin <=> Nitrite + Reduced azurin + H+ (R00785, EC 1.7.2.1). Catalysed by nitrite reductase (NO-forming): nirK.
* Nitric oxide => Nitrous oxide. 2 Nitric oxide + 2 Ferrocytochrome c + 2 H+ <=> Nitrous oxide + 2 Ferricytochrome c + H2O (R00294, EC 1.7.2.5). Catalysed by nitric oxide reductase subunit B: CGC55_02665.
* Nitrite => Ammonia. Ammonia + 2 H2O + 6 Ferricytochrome c <=> Nitrite + 6 Ferrocytochrome c + 6 H+ (R05712, EC 1.7.2.2). Catalysed by nitrite reductase (cytochrome c-552): CGC55_08600; cytochrome c nitrite reductase small subunit: nrfH (CGC55_08595).
* Ammonia => L-Glutamine. ATP + L-Glutamate + Ammonia <=> ADP + Orthophosphate + L-Glutamine (R00253, EC 6.3.1.2). Catalysed by glutamine synthetase: CGC55_07215.
* L-Glutamate <=> Ammonia. L-Glutamate + NADP+ + H2O <=> 2-Oxoglutarate + Ammonia + NADPH + H+ (R00248, EC 1.4.1.4). Catalysed by glutamate dehydrogenase (NADP+): CGC55_06440.
* CO2 => HCO3-. HCO3- + H+ <=> CO2 + H2O (R10092, EC 4.2.1.1). Catalysed by carbonic anhydrase: CGC55_10515.

## Other genes on the map
* CGC55_13130: MFS transporter [K02575]
* CGC55_13135: MFS transporter [K02575]
